One subsystem of AGORA2 Campylobacter gracilis RM3268, a genome-scale metabolic model of Campylobacter gracilis RM3268, version 2.01: 3 reactions and 5 genes.

reaction | equation | compartment | EC | gene rule | PMID
Superoxide Dismutase | 2 H+ + 2 superoxide => Hydrogen peroxide + O2 | cytosol | 1.15.1.1 | (g.2260.peg.624 or g.2260.peg.322) or g.2260.peg.2529 | -
hydrogen peroxide reductase (thioredoxin) | Hydrogen peroxide + Reduced thioredoxin => 2 H2O + Oxidized thioredoxin | cytosol | 1.11.1.7 | g.2260.peg.2341 | -
Hydrogen-Peroxide:Hydrogen-Peroxide Oxidoreductase Ec:1.11.1.6 | 2 Hydrogen peroxide => 2 H2O + O2 | cytosol | 1.11.1.6 | g.2260.peg.477 or g.2260.peg.477 | -

Subsystem: ROS detoxification